Organism: Halomonas beimenensis. Proteins placed by automatic annotation (unreviewed entries).

Sub-pathway: 5-aminolevulinate from L-glutamyl-tRNA(Glu)
Step 1 of 2: glutamyl-tRNA reductase (EC 1.2.1.70). Genes: hemA (BEI_1098, A0A291P5D5)
  (S)-4-amino-5-oxopentanoate + tRNA(Glu) + NADP(+) = L-glutamyl-tRNA(Glu) + NADPH + H(+) [RHEA:12344]
Step 2 of 2: glutamate-1-semialdehyde 2,1-aminomutase (EC 5.4.3.8). Genes: hemL (BEI_3790, A0A291PD05)
  (S)-4-amino-5-oxopentanoate = 5-aminolevulinate [RHEA:14265]

Sub-pathway: coproporphyrinogen-III from 5-aminolevulinate
Step 1 of 4: porphobilinogen synthase (EC 4.2.1.24). Genes: hemB (BEI_3187, A0A291PBA2)
  2 5-aminolevulinate = porphobilinogen + 2 H2O + H(+) [RHEA:24064]
Step 2 of 4: hydroxymethylbilane synthase (EC 2.5.1.61). Genes: hemC (BEI_0147, A0A291P2M4)
  4 porphobilinogen + H2O = hydroxymethylbilane + 4 NH4(+) [RHEA:13185]
Step 3 of 4: uroporphyrinogen-III synthase (EC 4.2.1.75). Genes: hemD (BEI_0148, A0A291P2P3)
  hydroxymethylbilane = uroporphyrinogen III + H2O [RHEA:18965]
Step 4 of 4: uroporphyrinogen decarboxylase (EC 4.1.1.37). Genes: hemE (BEI_0059, A0A291P2D5)
  uroporphyrinogen III + 4 H(+) = coproporphyrinogen III + 4 CO2 [RHEA:19865]

Sub-pathway: protoporphyrinogen-IX from coproporphyrinogen-III (AdoMet route)
Step 1 of 1: coproporphyrinogen dehydrogenase (EC 1.3.98.3). Genes: BEI_3609 (A0A291PCG5)
  coproporphyrinogen III + 2 S-adenosyl-L-methionine = protoporphyrinogen IX + 2 5'-deoxyadenosine + 2 L-methionine + 2 CO2 [RHEA:15425]

Sub-pathway: protoporphyrinogen-IX from coproporphyrinogen-III (O2 route)
Step 1 of 1: coproporphyrinogen oxidase (EC 1.3.3.3). Genes: hemF (BEI_0403, A0A291P3E7)
  coproporphyrinogen III + O2 + 2 H(+) = protoporphyrinogen IX + 2 CO2 + 2 H2O [RHEA:18257]

Sub-pathway: protoporphyrin-IX from protoporphyrinogen-IX
Step 1 of 1. Genes: BEI_3788 (A0A291PD62)
  protoporphyrinogen IX + 3 A = protoporphyrin IX + 3 AH2 [RHEA:62000]

Pathway: protoporphyrin-IX biosynthesis (porphyrin-containing compound metabolism) in Halomonas beimenensis.
